Bacterial chemotaxis - Shewanella aestuarii
KEGG pathway saes02030
Organism: Shewanella aestuarii (Prokaryotes > Bacteria > other Gammaproteobacteria > Shewanella)
Derived from the reference map by orthology, which does not show that the pathway is active here.
Class: Cellular Processes > Cell motility

Interactions and regulation (reference wiring, genes placed by orthology)
- HBH39_05385 [cheA]/HBH39_09355 [cheA] activates cheY/HBH39_09360 [cheY]/HBH39_15540 [cheY], HBH39_05390 [cheB]/HBH39_09325 [cheB]/HBH39_15365 [cheBR] and HBH39_05170 [cheV]/HBH39_07920 [cheV]/HBH39_11610 [cheV] by phosphorylation.
- HBH39_05390 [cheB]/HBH39_09325 [cheB]/HBH39_15365 [cheBR] activates and inhibits HBH39_01305 [mcp] group (HBH39_01305 [mcp], HBH39_02445 [mcp], HBH39_02865 [mcp], HBH39_03895 [mcp], HBH39_06600 [mcp], HBH39_07525 [mcp], HBH39_07835 [mcp], HBH39_08095 [mcp], HBH39_09340 [mcp], HBH39_09375 [mcp], HBH39_09630 [mcp], HBH39_10610 [mcp], HBH39_11770 [mcp], HBH39_12995 [mcp], HBH39_13510 [mcp], HBH39_13775 [mcp], HBH39_17015 [mcp]) and HBH39_02405 [aer]/HBH39_11335 [aer] by demethylation.
- HBH39_02405 [aer]/HBH39_11335 [aer] activates the complex of HBH39_05405 [cheW]/HBH39_05410 [cheW]/HBH39_09350 [cheW] + HBH39_05385 [cheA]/HBH39_09355 [cheA].
- HBH39_01305 [mcp] group activates the complex of HBH39_05405 [cheW]/HBH39_05410 [cheW]/HBH39_09350 [cheW] + HBH39_05385 [cheA]/HBH39_09355 [cheA].
- cheY/HBH39_09360 [cheY]/HBH39_15540 [cheY] acts indirectly on the complex of fliN + fliM + fliG.
- The complex of fliN + fliM + fliG acts indirectly on the complex of pomA + HBH39_05525 [motB].
- cheD activates HBH39_01305 [mcp] group and HBH39_02405 [aer]/HBH39_11335 [aer].
- HBH39_05175 [cheR]/HBH39_09335 [cheR]/HBH39_15365 [cheBR] activates and inhibits HBH39_01305 [mcp] group and HBH39_02405 [aer]/HBH39_11335 [aer] by methylation.
- HBH39_05380 [cheZ] inhibits cheY/HBH39_09360 [cheY]/HBH39_15540 [cheY] by dephosphorylation.
- HBH39_15265 [cheX] inhibits cheY/HBH39_09360 [cheY]/HBH39_15540 [cheY] by dephosphorylation.
- fliN inhibits cheY/HBH39_09360 [cheY]/HBH39_15540 [cheY] by dephosphorylation.

Genes
- HBH39_01305: chemotaxis protein [K03406]
- HBH39_02445: methyl-accepting chemotaxis protein [K03406]
- HBH39_02865: HAMP domain-containing protein [K03406]
- HBH39_03895: HAMP domain-containing protein [K03406]
- HBH39_06600: methyl-accepting chemotaxis protein [K03406]
- HBH39_07525: methyl-accepting chemotaxis protein [K03406]
- HBH39_07835: methyl-accepting chemotaxis protein [K03406]
- HBH39_08095: methyl-accepting chemotaxis protein [K03406]
- HBH39_09340: PAS domain-containing protein [K03406]
- HBH39_09375: chemotaxis protein [K03406]
- HBH39_09630: methyl-accepting chemotaxis protein [K03406]
- HBH39_10610: methyl-accepting chemotaxis protein [K03406]
- HBH39_11770: hypothetical protein [K03406]
- HBH39_12995: methyl-accepting chemotaxis protein [K03406]
- HBH39_13510: methyl-accepting chemotaxis protein [K03406]
- HBH39_13775: methyl-accepting chemotaxis protein [K03406]
- HBH39_17015: methyl-accepting chemotaxis protein [K03406]
- HBH39_02405: methyl-accepting chemotaxis protein [K03776]
- HBH39_11335: methyl-accepting chemotaxis protein [K03776]
- HBH39_05385: chemotaxis protein CheA [K03407; EC 2.7.13.3]
- HBH39_09355: chemotaxis protein CheA [K03407; EC 2.7.13.3]
- HBH39_05405: chemotaxis protein CheW [K03408]
- HBH39_05410: chemotaxis protein CheW [K03408]
- HBH39_09350: chemotaxis protein CheW [K03408]
- cheY (HBH39_05375): chemotaxis protein CheY [K03413]
- HBH39_09360: response regulator [K03413]
- HBH39_15540: response regulator [K03413]
- HBH39_05380: protein phosphatase CheZ [K03414]
- HBH39_15265: chemotaxis protein CheX [K03409]
- HBH39_05390: chemotaxis response regulator protein-glutamate methylesterase [K03412; EC 3.1.1.61, 3.5.1.44]
- HBH39_09325: chemotaxis response regulator protein-glutamate methylesterase [K03412; EC 3.1.1.61, 3.5.1.44]
- HBH39_15365: chemotaxis protein CheB [K13924; EC 2.1.1.80, 3.1.1.61]
- HBH39_05170: chemotaxis protein CheV [K03415]
- HBH39_07920: chemotaxis protein CheV [K03415]
- HBH39_11610: chemotaxis protein CheV [K03415]
- cheD (HBH39_09330): chemoreceptor glutamine deamidase CheD [K03411; EC 3.5.1.44]
- HBH39_05175: protein-glutamate O-methyltransferase CheR [K00575; EC 2.1.1.80]
- HBH39_09335: chemotaxis protein CheR [K00575; EC 2.1.1.80]
- fliG (HBH39_05290): flagellar motor switch protein FliG [K02410]
- fliM (HBH39_05320): flagellar motor switch protein FliM [K02416]
- fliN (HBH39_05325): flagellar motor switch protein FliN [K02417]
- pomA (HBH39_05520): flagellar motor protein PomA [K02556]
- HBH39_05525: flagellar motor protein MotB [K02557]
